Oxalate degradation in Bifidobacterium dentium Bd1

Class: Metabolic intermediate degradation. Proteins placed by automatic annotation (unreviewed entries).

Sub-pathway: CO(2) and formate from oxalate
Step 1 of 2: formyl-CoA transferase (EC 2.8.3.16). Genes: frc (BDP_1963, D2Q6H4)
  formyl-CoA + oxalate = oxalyl-CoA + formate [RHEA:16545]
